MapMan bin: Lipid metabolism > fatty acid biosynthesis > plastidial fatty acid synthase (ptFAS) system > acyl carrier protein (ptACP)
Species: Brassica napus
Database: MapMan bin assignment (PLAZA 5.0)
Identifier: 5.1.4.1
Parent bin: Lipid metabolism > fatty acid biosynthesis > plastidial fatty acid synthase (ptFAS) system

Genes assigned to this bin (13):
A03p33960, A09p19430, C01p20460, C03p41340, C06p47700, C09p24520, A05p42560, BNapus_Darmor_BZH_scaffold_114p00290, C09p05580, C07p53950, C05p62240, A09p05160, A03p55720
